Minicystis-rosea (paromita98/RECONSTRUCTION-OF-GENOME-SCALE-METABOLIC-MODEL): 4-hydroxymandelate degradation
Organism: Minicystis rosea
7 reactions and 7 genes.

- H+ + Benzoylformate → CO2 + Benzaldehyde in the cytosol. benzoylformate carboxy-lyase (benzaldehyde-forming) (EC 4.1.1.7), encoded by NZ_CP016211_1_77865_76303. KEGG R01764; MetaNetX MNXR107162.
- H+ + 4-Hydroxybenzoylformate → CO2 + p-Hydroxybenzaldehyde in the cytosol. 4-Hydroxybenzoylformate carboxy-lyase (EC 4.1.1.7), encoded by NZ_CP016211_1_77865_76303. KEGG R02672; MetaNetX MNXR107657.
- H2O + NAD + p-Hydroxybenzaldehyde ⇌ 2 H+ + NADH + 4-Hydroxybenzoate in the cytosol. 4-hydroxybenzaldehyde:NAD+ oxidoreductase (EC 1.2.1.28), encoded by NZ_CP016211_1_13020387_13018873 or NZ_CP016211_1_15517310_15515865 or NZ_CP016211_1_6107594_6108952 or NZ_CP016211_1_6728941_6727532. KEGG R01293; MetaNetX MNXR105209.
- H+ + O2 + NADPH + 4-Hydroxybenzoate → H2O + NADP + Protocatechuate in the cytosol. 4-hydroxybenzoate,NADPH:oxygen oxidoreductase (3-hydroxylating) (EC 1.14.13.2), encoded by NZ_CP016211_1_11726585_11727853 or NZ_CP016211_1_13284758_13286059. KEGG R01298; MetaNetX MNXR95009.
- (S)-Mandelate ⇌ (R)-Mandelate in the cytosol. mandelate racemase (EC 5.1.2.2), no gene assigned. KEGG R03791; MetaNetX MNXR108427.
- (S)-4-Hydroxymandelate ⇌ (R)-4-Hydroxymandelate in the cytosol. (S)-4-Hydroxymandelate racemase (EC 5.1.2.2), no gene assigned. KEGG R04161; MetaNetX MNXR108699.
- H2O + NAD + 3-Hydroxybenzaldehyde ⇌ 2 H+ + NADH + 3-Hydroxybenzoate in the cytosol. 3-hydroxybenzaldehyde:NAD+ oxidoreductase (EC 1.2.1.28), encoded by NZ_CP016211_1_13020387_13018873 or NZ_CP016211_1_15517310_15515865 or NZ_CP016211_1_6107594_6108952 or NZ_CP016211_1_6728941_6727532. KEGG R07667; MetaNetX MNXR111262.

Genes: NZ_CP016211_1_13020387_13018873, NZ_CP016211_1_15517310_15515865, NZ_CP016211_1_6107594_6108952, NZ_CP016211_1_6728941_6727532, NZ_CP016211_1_11726585_11727853, NZ_CP016211_1_13284758_13286059, NZ_CP016211_1_77865_76303